Organism: Clathrospora elynae. Proteins placed by automatic annotation (unreviewed entries).

Other members. Genes: EJ02DRAFT_375846 (A0A6A5SZH2)

Pathway: 7,8-dihydroneopterin triphosphate biosynthesis (cofactor biosynthesis) in Clathrospora elynae.
